Organism: Brassica rapa
Source: MapMan bin assignment (PLAZA 5.0)

Genes assigned to this bin (2):
- BraA01t00278Z
- BraA08t34122Z

MapMan bin: Photosynthesis > photophosphorylation > photosystem II > assembly > assembly factor (LTO1)
Identifier: 1.1.1.3.18
Parent bin: Photosynthesis > photophosphorylation > photosystem II > assembly
